Carbohydrate-active enzymes of one genome, by CAZy family (locus or protein name [GenBank protein]).
Glycoside Hydrolases (GH) in 5 proteins; GlycosylTransferases (GT) in 12 proteins; Carbohydrate Esterases (CE) in 1 proteins

GH3 (1): M1R53_06570 [UQK58898.1]
GH23 (1): M1R53_04805 [UQK58563.1]
GH73 (2): M1R53_01400 [UQK59357.1]; M1R53_02100 [UQK59472.1]
GH77 (1): M1R53_06100 [UQK58806.1]
GT2 (1): M1R53_06375 [UQK58859.1]
GT4 (3): M1R53_04400 (CsaB) [UQK58484.1]; M1R53_04420 [UQK58488.1]; M1R53_06295 [UQK58843.1]
GT5 (1): M1R53_01235 [UQK59324.1]
GT26 (1): M1R53_04395 [UQK58483.1]
GT28 (2): M1R53_06020 [UQK58790.1]; M1R53_05335 (MurG) [UQK58665.1]
GT51 (1): M1R53_05065 [UQK58613.1]
GT119 (3): M1R53_05340 [UQK58666.1]; M1R53_04550 (RodA) [UQK58513.1]; M1R53_02270 [UQK59506.1]
CE9 (1): M1R53_05540 (NagA) [UQK58701.1]

This is Fenollaria massiliensis C0061C2.